Peptidoglycan biosynthesis in Dysosmobacter welbionis

Class: Cell wall biogenesis. Proteins placed by automatic annotation (unreviewed entries).

Member: D-alanine--D-alanine ligase (EC 6.3.2.4). Genes: vanG (EIO64_13535, A0A4D7B0T3)
  2 D-alanine + ATP = D-alanyl-D-alanine + ADP + phosphate + H(+) [RHEA:11224]
Member: UDP-N-acetylmuramate dehydrogenase (EC 1.3.1.98). Genes: murB (EIO64_17780, A0A4D7ATP8)
  UDP-N-acetyl-alpha-D-muramate + NADP(+) = UDP-N-acetyl-3-O-(1-carboxyvinyl)-alpha-D-glucosamine + NADPH + H(+) [RHEA:12248]
Member: glutamate racemase (EC 5.1.1.3). Genes: murI (EIO64_13425, A0A4D7AWD7)
  L-glutamate = D-glutamate [RHEA:12813]
Member: UDP-N-acetylglucosamine 1-carboxyvinyltransferase (EC 2.5.1.7). Genes: murA (EIO64_05750, A0A4D7AGR5), murA (EIO64_02685, A0A4D7ALD9)
  phosphoenolpyruvate + UDP-N-acetyl-alpha-D-glucosamine = UDP-N-acetyl-3-O-(1-carboxyvinyl)-alpha-D-glucosamine + phosphate [RHEA:18681]
Member: UDP-N-acetylmuramate--L-alanine ligase (EC 6.3.2.8). Genes: murC (EIO64_17335, A0A4D7ATH6)
  UDP-N-acetyl-alpha-D-muramate + L-alanine + ATP = UDP-N-acetyl-alpha-D-muramoyl-L-alanine + ADP + phosphate + H(+) [RHEA:23372]
Member: UDP-N-acetylmuramoyl-L-alanyl-D-glutamate--2,6-diaminopimelate ligase (EC 6.3.2.13). Genes: murE (EIO64_05770, A0A4D7AS95)
  UDP-N-acetyl-alpha-D-muramoyl-L-alanyl-D-glutamate + meso-2,6-diaminopimelate + ATP = UDP-N-acetyl-alpha-D-muramoyl-L-alanyl-gamma-D-glutamyl-meso-2,6-diaminopimelate + ADP + phosphate + H(+) [RHEA:23676]
Member: peptidoglycan glycosyltransferase (EC 2.4.99.28). Genes: EIO64_16670 (A0A856I389)
  [GlcNAc-(1->4)-Mur2Ac(oyl-L-Ala-gamma-D-Glu-L-Lys-D-Ala-D-Ala)](n)-di-trans,octa-cis-undecaprenyl diphosphate + beta-D-GlcNAc-(1->4)-Mur2Ac(oyl-L-Ala-gamma-D-Glu-L-Lys-D-Ala-D-Ala)-di-trans,octa-cis-undecaprenyl diphosphate = [GlcNAc-(1->4)-Mur2Ac(oyl-L-Ala-gamma-D-Glu-L-Lys-D-Ala-D-Ala)](n+1)-di-trans,octa-cis-undecaprenyl diphosphate + di-trans,octa-cis-undecaprenyl diphosphate + H(+) [RHEA:23708]
Member: UDP-N-acetylmuramoyl-tripeptide--D-alanyl-D-alanine ligase (EC 6.3.2.10). Genes: murF (EIO64_17080, A0A4D7B2R8)
  D-alanyl-D-alanine + UDP-N-acetyl-alpha-D-muramoyl-L-alanyl-gamma-D-glutamyl-meso-2,6-diaminopimelate + ATP = UDP-N-acetyl-alpha-D-muramoyl-L-alanyl-gamma-D-glutamyl-meso-2,6-diaminopimeloyl-D-alanyl-D-alanine + ADP + phosphate + H(+) [RHEA:28374]
Member: undecaprenyldiphospho-muramoylpentapeptide beta-N-acetylglucosaminyltransferase (EC 2.4.1.227). Genes: murG (EIO64_05755, A0A4D7AN21)
  di-trans,octa-cis-undecaprenyl diphospho-N-acetyl-alpha-D-muramoyl-L-alanyl-D-glutamyl-meso-2,6-diaminopimeloyl-D-alanyl-D-alanine + UDP-N-acetyl-alpha-D-glucosamine = di-trans,octa-cis-undecaprenyl diphospho-[N-acetyl-alpha-D-glucosaminyl-(1->4)]-N-acetyl-alpha-D-muramoyl-L-alanyl-D-glutamyl-meso-2,6-diaminopimeloyl-D-alanyl-D-alanine + UDP + H(+) [RHEA:31227]
Member: lipid II isoglutaminyl synthase (glutamine-hydrolyzing) (EC 6.3.5.13). Genes: murT (EIO64_09735, A0A4D7AYU6)
  beta-D-GlcNAc-(1->4)-Mur2Ac(oyl-L-Ala-gamma-D-Glu-L-Lys-D-Ala-D-Ala)-di-trans,octa-cis-undecaprenyl diphosphate + L-glutamine + ATP + H2O = beta-D-GlcNAc-(1->4)-Mur2Ac(oyl-L-Ala-D-isoglutaminyl-L-Lys-D-Ala-D-Ala)-di-trans,octa-cis-undecaprenyl diphosphate + L-glutamate + ADP + phosphate + H(+) [RHEA:57928]
  beta-D-GlcNAc-(1->4)-Mur2Ac(oyl-L-Ala-gamma-D-Glu-L-Lys-D-Ala-D-Ala)-di-trans,octa-cis-undecaprenyl diphosphate + ATP = beta-D-GlcNAc-(1->4)-Mur2Ac(oyl-L-Ala-gamma-D-O-P-Glu-L-Lys-D-Ala-D-Ala)-di-trans,octa-cis-undecaprenyl diphosphate + ADP [RHEA:59488]
  beta-D-GlcNAc-(1->4)-Mur2Ac(oyl-L-Ala-gamma-D-O-P-Glu-L-Lys-D-Ala-D-Ala)-di-trans,octa-cis-undecaprenyl diphosphate + NH4(+) = beta-D-GlcNAc-(1->4)-Mur2Ac(oyl-L-Ala-D-isoglutaminyl-L-Lys-D-Ala-D-Ala)-di-trans,octa-cis-undecaprenyl diphosphate + phosphate + H(+) [RHEA:57932]
Other members. Genes: EIO64_00475 (A0A4D7AJN5), EIO64_10960 (A0A4D7AUP3), EIO64_05660 (A0A4D7AWI9)
